A KEGG organism pathway
Organism: Erwinia sorbitola (Prokaryotes > Bacteria > Enterobacteria > Erwinia)
Derived from the reference map by orthology, which does not show that the pathway is active here.

Reaction sequence 1
1. alpha-D-Glucose => alpha-D-Glucose 6-phosphate. ATP + alpha-D-Glucose <=> ADP + alpha-D-Glucose 6-phosphate (R01786, EC 2.7.1.2). Catalysed by glucokinase: GN242_05850.
2. alpha-D-Glucose 6-phosphate <=> D-Fructose 6-phosphate (R13199, EC 5.3.1.9). Catalysed by glucose-6-phosphate isomerase: GN242_19595.
3. D-Fructose 6-phosphate => D-Fructose 1,6-bisphosphate. ATP + D-Fructose 6-phosphate <=> ADP + D-Fructose 1,6-bisphosphate (R00756, EC 2.7.1.11). Catalysed by 6-phosphofructokinase 1: pfkA (GN242_20560).
4. D-Fructose 1,6-bisphosphate <=> Glycerone phosphate + D-Glyceraldehyde 3-phosphate (R01068, EC 4.1.2.13). Catalysed by fructose-bisphosphate aldolase, class II: fbaA (GN242_03725); fructose-bisphosphate aldolase, class I: fbaB (GN242_06990).
5. Glycerone phosphate <=> D-Glyceraldehyde 3-phosphate. D-Glyceraldehyde 3-phosphate <=> Glycerone phosphate (R01015, EC 5.3.1.1). Catalysed by triosephosphate isomerase (TIM): tpiA (GN242_20495).
6. D-Glyceraldehyde 3-phosphate <=> 3-Phospho-D-glyceroyl phosphate. D-Glyceraldehyde 3-phosphate + Orthophosphate + NAD+ <=> 3-Phospho-D-glyceroyl phosphate + NADH + H+ (R01061, EC 1.2.1.12). Catalysed by glyceraldehyde 3-phosphate dehydrogenase (phosphorylating): gapA (GN242_11055).
7. 3-Phospho-D-glyceroyl phosphate <=> 3-Phospho-D-glycerate. ATP + 3-Phospho-D-glycerate <=> ADP + 3-Phospho-D-glyceroyl phosphate (R01512, EC 2.7.2.3). Catalysed by phosphoglycerate kinase: GN242_03720.
8. 3-Phospho-D-glycerate <=> 2-Phospho-D-glycerate. 2-Phospho-D-glycerate <=> 3-Phospho-D-glycerate (R01518, EC 5.4.2.11). Catalysed by 2,3-bisphosphoglycerate-dependent phosphoglycerate mutase: gpmA (GN242_14450); 2,3-bisphosphoglycerate-dependent phosphoglycerate mutase: gpmB (GN242_17960).
9. 2-Phospho-D-glycerate <=> Phosphoenolpyruvate. 2-Phospho-D-glycerate <=> Phosphoenolpyruvate + H2O (R00658, EC 4.2.1.11). Catalysed by enolase 1/2/3: GN242_04195.
10. Phosphoenolpyruvate => Pyruvate. ATP + Pyruvate <=> ADP + Phosphoenolpyruvate (R00200, EC 2.7.1.40). Catalysed by pyruvate kinase: pyk (GN242_08080), pykF (GN242_09180), pyk (GN242_11405).

Reaction sequence 2
1. Oxaloacetate => Phosphoenolpyruvate. ATP + Oxaloacetate <=> ADP + Phosphoenolpyruvate + CO2 (R00341, EC 4.1.1.49). Catalysed by phosphoenolpyruvate carboxykinase (ATP): pckA (GN242_01500).
2. Phosphoenolpyruvate <=> 2-Phospho-D-glycerate. Reaction R00658 (GN242_04195), as in step 9 of reaction sequence 1.
3. 2-Phospho-D-glycerate <=> 3-Phospho-D-glycerate. Reaction R01518 (gpmA, gpmB), as in step 8 of reaction sequence 1.
4. 3-Phospho-D-glycerate <=> 3-Phospho-D-glyceroyl phosphate. Reaction R01512 (GN242_03720), as in step 7 of reaction sequence 1.
5. 3-Phospho-D-glyceroyl phosphate <=> D-Glyceraldehyde 3-phosphate. Reaction R01061 (gapA), as in step 6 of reaction sequence 1.
6. D-Glyceraldehyde 3-phosphate <=> Glycerone phosphate. Reaction R01015 (tpiA), as in step 5 of reaction sequence 1.
7. Glycerone phosphate + D-Glyceraldehyde 3-phosphate <=> D-Fructose 1,6-bisphosphate. Reaction R01068 (fbaA, fbaB), as in step 4 of reaction sequence 1.
8. D-Fructose 1,6-bisphosphate => D-Fructose 6-phosphate. D-Fructose 1,6-bisphosphate + H2O <=> D-Fructose 6-phosphate + Orthophosphate (R00762, EC 3.1.3.11). Catalysed by fructose-1,6-bisphosphatase II: glpX (GN242_20470); fructose-1,6-bisphosphatase I: GN242_18605.

Reaction sequence 3
1. Pyruvate + Thiamin diphosphate => 2-(alpha-Hydroxyethyl)thiamine diphosphate. Pyruvate + Thiamin diphosphate <=> 2-(alpha-Hydroxyethyl)thiamine diphosphate + CO2 (R00014, EC 1.2.4.1). Catalysed by pyruvate dehydrogenase E1 component: aceE (GN242_17470).
2. 2-(alpha-Hydroxyethyl)thiamine diphosphate + Enzyme N6-(lipoyl)lysine <=> [Dihydrolipoyllysine-residue acetyltransferase] S-acetyldihydrolipoyllysine + Thiamin diphosphate (R03270, EC 1.2.4.1). Catalysed by pyruvate dehydrogenase E1 component: aceE.
3. [Dihydrolipoyllysine-residue acetyltransferase] S-acetyldihydrolipoyllysine <=> Acetyl-CoA + Enzyme N6-(dihydrolipoyl)lysine. Acetyl-CoA + Enzyme N6-(dihydrolipoyl)lysine <=> CoA + [Dihydrolipoyllysine-residue acetyltransferase] S-acetyldihydrolipoyllysine (R02569, EC 2.3.1.12). Catalysed by pyruvate dehydrogenase E2 component (dihydrolipoyllysine-residue acetyltransferase): aceF (GN242_17465).
  Alternative to steps 1-3: Pyruvate => Acetyl-CoA. Pyruvate + CoA + NAD+ <=> Acetyl-CoA + CO2 + NADH + H+ (R00209, EC 1.2.1.104). Catalysed by pyruvate dehydrogenase E1 component: aceE; dihydrolipoyl dehydrogenase: lpdA (GN242_17460); pyruvate dehydrogenase E2 component (dihydrolipoyllysine-residue acetyltransferase): aceF.
4. Enzyme N6-(dihydrolipoyl)lysine <=> Enzyme N6-(lipoyl)lysine. Enzyme N6-(dihydrolipoyl)lysine + NAD+ <=> Enzyme N6-(lipoyl)lysine + NADH + H+ (R07618, EC 1.8.1.4). Catalysed by dihydrolipoyl dehydrogenase: lpdA.

Further reactions
  alpha-D-Glucose <=> beta-D-Glucose (R01602, EC 5.1.3.3). Catalysed by aldose 1-epimerase: galM (GN242_14445).
  beta-D-Glucose => beta-D-Glucose 6-phosphate. ATP + beta-D-Glucose <=> ADP + beta-D-Glucose 6-phosphate (R01600, EC 2.7.1.2). Catalysed by glucokinase: GN242_05850.
  alpha-D-Glucose 6-phosphate <=> beta-D-Glucose 6-phosphate (R02739, EC 5.1.3.15, 5.3.1.9). Catalysed by glucose-6-phosphate 1-epimerase: GN242_11060; glucose-6-phosphate isomerase: GN242_19595.
  alpha-D-Glucose 6-phosphate <=> beta-D-Fructose 6-phosphate (R02740, EC 5.3.1.9). Catalysed by glucose-6-phosphate isomerase: GN242_19595.
  Pyruvate <=> Phosphoenolpyruvate. ATP + Pyruvate + H2O <=> AMP + Phosphoenolpyruvate + Orthophosphate (R00199, EC 2.7.9.2). Catalysed by pyruvate, water dikinase: ppsA (GN242_09110).
  Acetate => Acetyl-CoA. ATP + Acetate + CoA <=> AMP + Diphosphate + Acetyl-CoA (R00235, EC 6.2.1.1). Catalysed by acetyl-CoA synthetase: acs (GN242_19275).
  Acetaldehyde <=> Acetate. Acetaldehyde + NAD+ + H2O <=> Acetate + NADH + H+ (R00710, EC 1.2.1.3). Catalysed by aldehyde dehydrogenase (NAD+): GN242_08245.
  Acetaldehyde <=> Acetate. Acetaldehyde + NADP+ + H2O <=> Acetate + NADPH + H+ (R00711, EC 1.2.1.-). Catalysed by aldehyde dehydrogenase: GN242_10360.
  Ethanol <=> Acetaldehyde. Ethanol + NADP+ <=> Acetaldehyde + NADPH + H+ (R00746, EC 1.1.1.2). Catalysed by alcohol/geraniol dehydrogenase (NADP+): GN242_01070; alcohol dehydrogenase (NADP+): GN242_00255, GN242_19470.
  Ethanol <=> Acetaldehyde. Ethanol + NAD+ <=> Acetaldehyde + NADH + H+ (R00754, EC 1.1.1.1). Catalysed by S-(hydroxymethyl)glutathione dehydrogenase / alcohol dehydrogenase: GN242_06855; acetaldehyde dehydrogenase / alcohol dehydrogenase: adhE (GN242_10915); alcohol dehydrogenase, propanol-preferring: adhP (GN242_10355).
  D-Glucose 1-phosphate => alpha-D-Glucose. D-Glucose 1-phosphate + H2O <=> alpha-D-Glucose + Orthophosphate (R00947, EC 3.1.3.10). Catalysed by glucose-1-phosphatase: GN242_13315; glucose-1-phosphatase: yihX (GN242_20995).
  D-Glucose 1-phosphate <=> alpha-D-Glucose 6-phosphate (R00959, EC 5.4.2.2). Catalysed by phosphoglucomutase: GN242_14710.
  D-Glucose => alpha-D-Glucose 6-phosphate. Protein N(pi)-phospho-L-histidine + D-Glucose <=> Protein histidine + alpha-D-Glucose 6-phosphate (R02738, EC 2.7.1.199). Catalysed by sugar PTS system EIIA component: GN242_05700; glucose PTS system EIICB or EIICBA component: ptsG (GN242_12575); maltose/glucose PTS system EIICB component: GN242_10650; glucose PTS system EIICBA or EIICB component: GN242_11645.
  Salicin => Salicin 6-phosphate. Protein N(pi)-phospho-L-histidine + Salicin <=> Protein histidine + Salicin 6-phosphate (R04394, EC 2.7.1.-). Catalysed by sugar PTS system EIIA component: GN242_05700.
  Salicin 6-phosphate => beta-D-Glucose 6-phosphate. Salicin 6-phosphate + H2O <=> Salicyl alcohol + beta-D-Glucose 6-phosphate (R05134, EC 3.2.1.86). Catalysed by 6-phospho-beta-glucosidase: GN242_03255, GN242_03260, GN242_03910, ascB (GN242_09520), GN242_11970, GN242_12105, GN242_15680.
  Arbutin => Arbutin 6-phosphate. Protein N(pi)-phospho-L-histidine + Arbutin <=> Protein histidine + Arbutin 6-phosphate (R05132, EC 2.7.1.-). Catalysed by sugar PTS system EIIA component: GN242_05700.
  Arbutin 6-phosphate => beta-D-Glucose 6-phosphate. Arbutin 6-phosphate + H2O <=> Hydroquinone + beta-D-Glucose 6-phosphate (R05133, EC 3.2.1.86). Catalysed by 6-phospho-beta-glucosidase: GN242_03255, GN242_03260, GN242_03910, ascB, GN242_11970, GN242_12105, GN242_15680.
  Ethanol => Acetaldehyde. Ethanol + Ubiquinone <=> Acetaldehyde + Ubiquinol (R09479, EC 1.1.5.5). Catalysed by alcohol dehydrogenase (quinone), cytochrome c subunit: GN242_19225.

Name of this pathway: Glycolysis / Gluconeogenesis - Erwinia sorbitola
KEGG pathway erwi00010
Class: Metabolism > Carbohydrate metabolism

Modules complete in this genome
  Glycolysis, core module involving three-carbon compounds (M00002)
  Gluconeogenesis, oxaloacetate => fructose-6P (M00003)
  Glycolysis (Embden-Meyerhof pathway), glucose => pyruvate (M00001)
  Pyruvate oxidation, pyruvate => acetyl-CoA (M00307)
